Pathway: Lysine degradation - Oryza brachyantha (malo sina)
KEGG pathway obr00310
Organism: Oryza brachyantha (malo sina) (Eukaryotes > Plants > Monocots > Grass family)
The steps and any description are KEGG's general ones. This genome's genes are matched to them by orthology.
Class: Metabolism > Amino acid metabolism

Reactions
Crotonoyl-CoA => (S)-3-Hydroxybutanoyl-CoA. (S)-3-Hydroxybutanoyl-CoA <=> Crotonoyl-CoA + H2O (R03026, EC 4.2.1.17). Catalysed by enoyl-CoA hydratase: 102702452.
Acetoacetyl-CoA => Acetyl-CoA. 2 Acetyl-CoA <=> CoA + Acetoacetyl-CoA (R00238, EC 2.3.1.9). Catalysed by acetyl-CoA C-acetyltransferase: 102710531, 102712566.
L-Lysine => N6-(L-1,3-Dicarboxypropyl)-L-lysine. N6-(L-1,3-Dicarboxypropyl)-L-lysine + NADP+ + H2O <=> L-Lysine + 2-Oxoglutarate + NADPH + H+ (R00716, EC 1.5.1.8). Catalysed by alpha-aminoadipic semialdehyde synthase: 102714890.
N6-(L-1,3-Dicarboxypropyl)-L-lysine <=> L-2-Aminoadipate 6-semialdehyde. N6-(L-1,3-Dicarboxypropyl)-L-lysine + NAD+ + H2O <=> L-Glutamate + L-2-Aminoadipate 6-semialdehyde + NADH + H+ (R02313, EC 1.5.1.9). Catalysed by alpha-aminoadipic semialdehyde synthase: 102714890.
L-2-Aminoadipate 6-semialdehyde => L-2-Aminoadipate. L-2-Aminoadipate 6-semialdehyde + NAD+ + H2O <=> L-2-Aminoadipate + NADH + H+ (R03102, EC 1.2.1.31). Catalysed by aldehyde dehydrogenase family 7 member A1: 102721194.
L-2-Aminoadipate 6-semialdehyde => L-2-Aminoadipate. L-2-Aminoadipate 6-semialdehyde + NADP+ + H2O <=> L-2-Aminoadipate + NADPH + H+ (R03103, EC 1.2.1.31). Catalysed by aldehyde dehydrogenase family 7 member A1: 102721194.
[Dihydrolipoyllysine-residue succinyltransferase] S-glutaryldihydrolipoyllysine => Glutaryl-CoA. Glutaryl-CoA + Enzyme N6-(dihydrolipoyl)lysine <=> CoA + [Dihydrolipoyllysine-residue succinyltransferase] S-glutaryldihydrolipoyllysine (R02571, EC 2.3.1.61). Catalysed by 2-oxoglutarate dehydrogenase E2 component (dihydrolipoamide succinyltransferase): 102707000, 102713181.
Enzyme N6-(dihydrolipoyl)lysine => Enzyme N6-(lipoyl)lysine. Enzyme N6-(dihydrolipoyl)lysine + NAD+ <=> Enzyme N6-(lipoyl)lysine + NADH + H+ (R07618, EC 1.8.1.4). Catalysed by dihydrolipoyl dehydrogenase: 102712318, 102707264, 102708656.
L-Pipecolate => (S)-2,3,4,5-Tetrahydropyridine-2-carboxylate. L-Pipecolate + Oxygen <=> (S)-2,3,4,5-Tetrahydropyridine-2-carboxylate + Hydrogen peroxide (R02204, EC 1.5.3.7). Catalysed by sarcosine oxidase / L-pipecolate oxidase: 102711292, 102701130, 121056006.
Protein lysine => Protein N6-methyl-L-lysine. Protein lysine + S-Adenosyl-L-methionine <=> Protein N6-methyl-L-lysine + S-Adenosyl-L-homocysteine (R03875, EC 2.1.1.354, 2.1.1.355, 2.1.1.356, 2.1.1.357, 2.1.1.368, 2.1.1.369, 2.1.1.60). Catalysed by [histone H3]-lysine9 N-trimethyltransferase EHMT: 102713421, 102722786, 102712565, 102720354; [histone H3]-lysine4/36 N-trimethyltransferase SMYD: 102705799; [histone H3]-lysine27 N-trimethyltransferase EZH2: 102702548, 102706390; [histone H3]-lysine36 N-dimethyltransferase SETMAR: 102705130; calmodulin-lysine N-methyltransferase: 102717508; [histone H3]-lysine4 N-trimethyltransferase ATXR3: 102708637; [histone H3]-lysine9 N-dimethyltransferase: 102710125, 102703881, 102720563, 102704160; [histone H3]-lysine27 N-methyltransferase: 102712144, 102713966.
Protein N6-methyl-L-lysine => Protein N6,N6-dimethyl-L-lysine. S-Adenosyl-L-methionine + Protein N6-methyl-L-lysine <=> S-Adenosyl-L-homocysteine + Protein N6,N6-dimethyl-L-lysine (R04866, EC 2.1.1.354, 2.1.1.355, 2.1.1.356, 2.1.1.357, 2.1.1.368, 2.1.1.60). Catalysed by [histone H3]-lysine9 N-trimethyltransferase EHMT: 102713421, 102722786, 102712565, 102720354; [histone H3]-lysine4/36 N-trimethyltransferase SMYD: 102705799; [histone H3]-lysine27 N-trimethyltransferase EZH2: 102702548, 102706390; [histone H3]-lysine36 N-dimethyltransferase SETMAR: 102705130; calmodulin-lysine N-methyltransferase: 102717508; [histone H3]-lysine4 N-trimethyltransferase ATXR3: 102708637; [histone H3]-lysine9 N-dimethyltransferase: 102710125, 102703881, 102720563, 102704160.
Protein N6,N6-dimethyl-L-lysine => Protein N6,N6,N6-trimethyl-L-lysine. S-Adenosyl-L-methionine + Protein N6,N6-dimethyl-L-lysine <=> S-Adenosyl-L-homocysteine + Protein N6,N6,N6-trimethyl-L-lysine (R04867, EC 2.1.1.354, 2.1.1.355, 2.1.1.356, 2.1.1.60). Catalysed by [histone H3]-lysine9 N-trimethyltransferase EHMT: 102713421, 102722786, 102712565, 102720354; [histone H3]-lysine4/36 N-trimethyltransferase SMYD: 102705799; [histone H3]-lysine27 N-trimethyltransferase EZH2: 102702548, 102706390; calmodulin-lysine N-methyltransferase: 102717508; [histone H3]-lysine4 N-trimethyltransferase ATXR3: 102708637.
4-Trimethylammoniobutanal => 4-Trimethylammoniobutanoate. 4-Trimethylammoniobutanal + NAD+ + H2O <=> 4-Trimethylammoniobutanoate + NADH + H+ (R03283, EC 1.2.1.3). Catalysed by aldehyde dehydrogenase (NAD+): 102709054, 102711774, 102712051, 102706376, 102704156, 102712119, 102718507; aldehyde dehydrogenase family 7 member A1: 102721194.
